L-methionine biosynthesis via de novo pathway in Paenibacillus swuensis

Class: Amino-acid biosynthesis. Proteins placed by automatic annotation (unreviewed entries).

Sub-pathway: L-homoserine from L-aspartate
Step 1 of 3: aspartate kinase (EC 2.7.2.4). Genes: SY83_16320 (A0A172TKJ8), SY83_19315 (A0A172TMF3)
  L-aspartate + ATP = 4-phospho-L-aspartate + ADP [RHEA:23776]
Step 2 of 3: aspartate-semialdehyde dehydrogenase (EC 1.2.1.11). Genes: asd (SY83_16315, A0A172TKM5)
  L-aspartate 4-semialdehyde + phosphate + NADP(+) = 4-phospho-L-aspartate + NADPH + H(+) [RHEA:24284]
Step 3 of 3: homoserine dehydrogenase (EC 1.1.1.3). Genes: SY83_13930 (A0A172TJM9)
  L-homoserine + NADP(+) = L-aspartate 4-semialdehyde + NADPH + H(+) [RHEA:15761]

Sub-pathway: L-methionine from L-homocysteine (MetE route)
Step 1 of 1: 5-methyltetrahydropteroyltriglutamate--homocysteine S-methyltransferase (EC 2.1.1.14). Genes: metE (SY83_02620, A0A172TEC2)
  5-methyltetrahydropteroyltri-L-glutamate + L-homocysteine = tetrahydropteroyltri-L-glutamate + L-methionine [RHEA:21196]

Sub-pathway: L-methionine from L-homocysteine (MetH route)
Step 1 of 1: methionine synthase (EC 2.1.1.13). Genes: SY83_17975 (A0A172TLM1)
  (6S)-5-methyl-5,6,7,8-tetrahydrofolate + L-homocysteine = (6S)-5,6,7,8-tetrahydrofolate + L-methionine [RHEA:11172]

Sub-pathway: O-acetyl-L-homoserine from L-homoserine
Step 1 of 1: homoserine O-acetyltransferase (EC 2.3.1.31). Genes: metAA (SY83_22410, A0A172TPA7)
  L-homoserine + acetyl-CoA = O-acetyl-L-homoserine + CoA [RHEA:13701]
